Butanoate metabolism in Marinilabilia salmonicolor JCM 21150
Subsystem of EMBL GEMs Marinilabilia salmonicolor JCM 21150, a genome-scale metabolic model of Marinilabilia salmonicolor JCM 21150. It holds 3 reactions and 2 genes.
The model file names no subsystems; reactions are grouped by the subsystem or pathway that their identifiers have in BiGG, VMH, KEGG or MetaCyc, so a group may be only a fragment of its pathway.

reaction | equation | compartment | EC | gene rule | PMID
BUTKr: Butyrate kinase | ATP + Butyrate (n-C4:0) -> ADP + Butanoyl phosphate | cytosol | 2.7.2.7 | WP_010663671.1 | -
PBUTT: Phosphate butyryltransferase | Butanoyl-CoA + Phosphate <-> CoA + Butanoyl phosphate | cytosol | 2.3.1.19 | WP_010663672.1 | -
HCO3E: HCO3 equilibration reaction | CO2 + H2O <-> H+ + Bicarbonate | cytosol | 4.2.1.1 | none (spontaneous) | -

Genes: WP_010663671.1, WP_010663672.1